Organism: Sequoiadendron giganteum
Source: MapMan bin assignment (PLAZA 5.0)

Genes assigned to this bin (2):
- SEGI_12791
- SEGI_08741

MapMan bin: Cytoskeleton organisation > microfilament network > actin-membrane compartment interaction > NET-type actin-membrane nexus protein families > actin-binding protein (NET1)
Identifier: 20.2.5.1.1
Parent bin: Cytoskeleton organisation > microfilament network > actin-membrane compartment interaction > NET-type actin-membrane nexus protein families
